Steroid degradation - Pseudomonas beijingensis
KEGG pathway pbej00984
Organism: Pseudomonas beijingensis (Prokaryotes > Bacteria > other Gammaproteobacteria > Pseudomonas)
Genes are placed on KEGG's reference pathway by orthology. The organism may not use every step.
Only part of this genome's gene assignments is listed here.
Class: Metabolism > Xenobiotics biodegradation and metabolism

Reactions:
3-[(3aS,4S,5R,7aS)-5-Hydroxy-7a-methyl-1-oxooctahydro-1H-inden-4-yl]-3-oxopropanoyl-CoA => Acetyl-CoA + (3aS,4S,5R,7aS)-5-Hydroxy-7a-methyl-1-oxooctahydro-1H-indene-4-carboxyl-CoA. 3-[(3aS,4S,5R,7aS)-5-Hydroxy-7a-methyl-1-oxooctahydro-1H-inden-4-yl]-3-oxopropanoyl-CoA + CoA <=> (3aS,4S,5R,7aS)-5-Hydroxy-7a-methyl-1-oxooctahydro-1H-indene-4-carboxyl-CoA + Acetyl-CoA (R13479, EC 2.3.1.16). Catalysed by acetyl-CoA acyltransferase: fadA (PSH84_13965).
9-Carboxy-6-methyl-3,7-dioxononanoyl-CoA => Acetyl-CoA + 7-Carboxy-4-methyl-5-oxoheptanoyl-CoA. 9-Carboxy-6-methyl-3,7-dioxononanoyl-CoA + CoA <=> 7-Carboxy-4-methyl-5-oxoheptanoyl-CoA + Acetyl-CoA (R13483, EC 2.3.1.16). Catalysed by acetyl-CoA acyltransferase: fadA.
3,24-Dioxocholest-4-en-26-oyl-CoA => Propanoyl-CoA + 3-Oxochol-4-en-24-oyl-CoA. 3,24-Dioxocholest-4-en-26-oyl-CoA + CoA <=> 3-Oxochol-4-en-24-oyl-CoA + Propanoyl-CoA (R13467, EC 2.3.1.16). Catalysed by acetyl-CoA acyltransferase: fadA.
3,22-Dioxochol-4-en-24-oyl-CoA => Acetyl-CoA + 3-Oxopregnene-20-carboxyl-CoA. 3,22-Dioxochol-4-en-24-oyl-CoA + CoA <=> 3-Oxopregnene-20-carboxyl-CoA + Acetyl-CoA (R13471, EC 2.3.1.16). Catalysed by acetyl-CoA acyltransferase: fadA.
